Pathway: C5-Branched dibasic acid metabolism - Sporomusa silvacetica
KEGG pathway ssid00660
Organism: Sporomusa silvacetica (Prokaryotes > Bacteria > other Bacillota > Sporomusa)
The steps and any description are KEGG's general ones. This genome's genes are matched to them by orthology.
Only part of this genome's gene assignments is listed here.
Class: Metabolism > Carbohydrate metabolism

[Isoleucine biosynthesis, pyruvate => 2-oxobutanoate (module M00535, partly present)]
1) Pyruvate => (R)-2-Methylmalate. Reaction R07399.
2) (R)-2-Methylmalate <=> 2-Methylmaleate. (R)-2-Methylmalate <=> 2-Methylmaleate + H2O (R03896, EC 4.2.1.35). Catalysed by 3-isopropylmalate/(R)-2-methylmalate dehydratase large subunit: leuC_2 (SPSIL_018620), dmdA (SPSIL_053230); 3-isopropylmalate/(R)-2-methylmalate dehydratase small subunit: dmdB_1 (SPSIL_018630), dmdB_2 (SPSIL_053220).
3) 2-Methylmaleate <=> D-erythro-3-Methylmalate. 2-Methylmaleate + H2O <=> D-erythro-3-Methylmalate (R03898, EC 4.2.1.35). Catalysed by 3-isopropylmalate/(R)-2-methylmalate dehydratase large subunit: leuC_2, dmdA; 3-isopropylmalate/(R)-2-methylmalate dehydratase small subunit: dmdB_1, dmdB_2.
4) D-erythro-3-Methylmalate <=> 2-Oxobutanoate. 2-Oxobutanoate + CO2 + NADH + H+ <=> D-erythro-3-Methylmalate + NAD+ (R00994, EC 1.1.1.85). Catalysed by 3-isopropylmalate dehydrogenase: leuB (SPSIL_053210).

[Further reactions]
* Pyruvate => (S)-2-Acetolactate. (S)-2-Acetolactate + CO2 <=> 2 Pyruvate (R00226, EC 2.2.1.6). Catalysed by acetolactate synthase I/II/III large subunit: ilvB_1 (SPSIL_048050), ilvB_2 (SPSIL_053200); acetolactate synthase I/III small subunit: ilvH_1 (SPSIL_048040), ilvH_2 (SPSIL_053260).
* (S)-2-Acetolactate => (R)-Acetoin. (S)-2-Acetolactate <=> (R)-Acetoin + CO2 (R02948, EC 4.1.1.5). Catalysed by acetolactate decarboxylase: alsD (SPSIL_034150).
* L-threo-3-Methylaspartate <=> L-Glutamate (R00262, EC 5.4.99.1). Catalysed by methylaspartate mutase sigma subunit: glmS_3 (SPSIL_016790), glmS_4 (SPSIL_056410); methylaspartate mutase epsilon subunit: glmE_1 (SPSIL_016810), glmE_2 (SPSIL_056400).
